Phospholipid biosynthesis in Candidatus Trichorickettsia mobilis

Genome GCF_963422225.1 (Alphaproteobacteria); 6 of 8 orthologous groups present.

- PlsC, 1-acyl-sn-glycerol-3-phosphate acyltransferase (COG0204; EC 2.3.1.51): R2I74_RS06715 (WP_316354737.1, 244 aa)
  a 1-acyl-sn-glycero-3-phosphate + an acyl-CoA = a 1,2-diacyl-sn-glycero-3-phosphate + CoA
- CdsA, CDP-diglyceride synthetase (COG0575; EC 2.7.7.41): R2I74_RS01510 (WP_316353340.1, 215 aa)
  a 1,2-diacyl-sn-glycero-3-phosphate + CTP + H(+) = a CDP-1,2-diacyl-sn-glycerol + diphosphate
- Cls, Phosphatidylserine/phosphatidylglycerophosphate/cardiolipin synthase (COG1502; EC 2.7.8.8): R2I74_RS03160 (WP_316355263.1, 170 aa)
  a CDP-1,2-diacyl-sn-glycerol + L-serine = a 1,2-diacyl-sn-glycero-3-phospho-L-serine + CMP + H(+)
- Psd, Phosphatidylserine decarboxylase (COG0688; EC 4.1.1.65): R2I74_RS05560 (WP_316354419.1, 231 aa)
  a 1,2-diacyl-sn-glycero-3-phospho-L-serine + H(+) = a 1,2-diacyl-sn-glycero-3-phosphoethanolamine + CO2
- PgsA, Phosphatidylglycerophosphate synthase (COG0558; EC 2.7.8.5): R2I74_RS01160 (WP_316353275.1, 182 aa)
  a CDP-1,2-diacyl-sn-glycerol + sn-glycerol 3-phosphate = a 1,2-diacyl-sn-glycero-3-phospho-(1'-sn-glycero-3'-phosphate) + CMP + H(+)
- PgpA, Phosphatidylglycerophosphatase A (COG1267; EC 3.1.3.27): R2I74_RS07270 (WP_316355349.1, 201 aa)
  a 1,2-diacyl-sn-glycero-3-phospho-(1'-sn-glycero-3'-phosphate) + H2O = a 1,2-diacyl-sn-glycero-3-phospho-(1'-sn-glycerol) + phosphate
Not found in this genome: PlsB (COG2937), PgpB (COG0671)
